# Protein modification > phosphorylation > TKL protein kinase superfamily > receptor-like protein kinase (RLCK-VI)

Organism: Lonicera japonica
Source: MapMan bin assignment (PLAZA 5.0)

Genes assigned to this bin (9):
- Lj1C41T13
- Lj2A533G45
- Lj2C434T10
- Lj4A681T42
- Lj5A179G80
- Lj6C665T10
- Lj7A351T51
- Lju188A4G52
- Lju583A4T34

Identifier: 18.4.1.36
Parent bin: Protein modification > phosphorylation > TKL protein kinase superfamily
